(R)-pantothenate biosynthesis in Nocardia yunnanensis

Class: Cofactor biosynthesis. Proteins placed by automatic annotation (unreviewed entries).

Sub-pathway: (R)-pantoate from 3-methyl-2-oxobutanoate
Step 1 of 2: 3-methyl-2-oxobutanoate hydroxymethyltransferase (EC 2.1.2.11). Genes: panB (D7D52_32865, A0A386ZQU9)
  (6R)-5,10-methylene-5,6,7,8-tetrahydrofolate + 3-methyl-2-oxobutanoate + H2O = 2-dehydropantoate + (6S)-5,6,7,8-tetrahydrofolate [RHEA:11824]
Step 2 of 2: 2-dehydropantoate 2-reductase (EC 1.1.1.169). Genes: D7D52_19505 (A0A386ZCU0)
  (R)-pantoate + NADP(+) = 2-dehydropantoate + NADPH + H(+) [RHEA:16233]

Sub-pathway: beta-alanine from L-aspartate
Step 1 of 1: aspartate 1-decarboxylase (EC 4.1.1.11). Genes: panD (D7D52_04140, A0A386Z697)
  L-aspartate + H(+) = beta-alanine + CO2 [RHEA:19497]

Sub-pathway: (R)-pantothenate from (R)-pantoate and beta-alanine
Step 1 of 1: pantoate--beta-alanine ligase (AMP-forming) (EC 6.3.2.1). Genes: panC (D7D52_04135, A0A386Z6C9)
  (R)-pantoate + beta-alanine + ATP = (R)-pantothenate + AMP + diphosphate + H(+) [RHEA:10912]
